A KEGG organism pathway
Organism: Pseudoalteromonas espejiana (Prokaryotes > Bacteria > other Gammaproteobacteria > Pseudoalteromonas)
Projected from a reference pathway through KEGG orthologs, so not all of it need apply to this organism.

## Reactions
  Phenylpyruvate <=> L-Phenylalanine. L-Phenylalanine + 2-Oxoglutarate <=> Phenylpyruvate + L-Glutamate (R00694, EC 2.6.1.1, 2.6.1.9). Catalysed by aspartate aminotransferase: aspC (PESP_a1233); histidinol-phosphate aminotransferase: hisC (PESP_b0769).
  Phenylpyruvate => 2-Hydroxyphenylacetate. Phenylpyruvate + Oxygen <=> 2-Hydroxyphenylacetate + CO2 (R01372, EC 1.13.11.27). Catalysed by 4-hydroxyphenylpyruvate dioxygenase: hppD (PESP_a2772).
  2-Phenylacetamide => Phenylacetic acid. 2-Phenylacetamide + H2O <=> Phenylacetic acid + Ammonia (R02540, EC 3.5.1.4). Catalysed by amidase: PESP_b0384.
  L-Phenylalanine => 2-Phenylacetamide. L-Phenylalanine + Oxygen <=> 2-Phenylacetamide + CO2 (R00698, EC 1.11.1.21). Catalysed by catalase-peroxidase: katG (PESP_b0201).
  L-Phenylalanine => L-Tyrosine. Tetrahydrobiopterin + L-Phenylalanine + Oxygen <=> Dihydrobiopterin + L-Tyrosine + H2O (R01795, EC 1.14.16.1). Catalysed by phenylalanine-4-hydroxylase: phhA (PESP_a2663).

This pathway is Phenylalanine metabolism - Pseudoalteromonas espejiana.
KEGG pathway pea00360
Class: Metabolism > Amino acid metabolism
